Purine nucleoside salvage in Pseudodesulfovibrio piezophilus C1TLV30

Class: Purine metabolism. Proteins placed by automatic annotation (unreviewed entries).

Member: purine-nucleoside phosphorylase (EC 2.4.2.1). Genes: MTAP (BN4_10529, M1WQL8)
  a purine D-ribonucleoside + phosphate = a purine nucleobase + alpha-D-ribose 1-phosphate [RHEA:19805]
Other members. Genes: punA (BN4_10260, M1WLA0)
